Organism: Sequoiadendron giganteum
Source: MapMan bin assignment (PLAZA 5.0)

Genes assigned to this bin (5):
SEGI_33374, SEGI_16181, SEGI_24532, SEGI_27259, SEGI_17867

MapMan bin: Chromatin organisation > nucleosome remodeling > ISWI chromatin remodeling complexes > ISWI-CDD complex > component DDR
Identifier: 12.4.2.4.1
Parent bin: Chromatin organisation > nucleosome remodeling > ISWI chromatin remodeling complexes > ISWI-CDD complex
